Glycolysis / Gluconeogenesis in Anaeromassilibacillus sp. Marseille-P3876 (metagenomic species pangenome msp_0290)
Subsystem of Gut microbiome atlas model msp_0290, a genome-scale metabolic model of Anaeromassilibacillus sp. Marseille-P3876 (metagenomic species pangenome msp_0290). It holds 20 reactions.
The model file names no subsystems; reactions are grouped by the subsystem or pathway that their identifiers have in BiGG, VMH, KEGG or MetaCyc, so a group may be only a fragment of its pathway.

reaction | equation | compartment | EC | gene rule | PMID
GTP:oxaloacetate carboxy-lyase (transphosphorylating) | Oxaloacetate + GTP + H+ → CO2 + GDP + Phosphoenolpyruvate | cytosol | 4.1.1.32 | - | -
ATP:pyruvate O2-phosphotransferase | ADP + Phosphoenolpyruvate → ATP + Pyruvate | cytosol | 2.7.1.40 | - | -
pyruvate:thiamin diphosphate acetaldehydetransferase | Pyruvate + TPP + H+ → CO2 + 2-Hydroxyethyl-ThPP | cytosol | 1.2.4.1, 2.2.1.6, 4.1.1.1 | - | -
2-(alpha-Hydroxyethyl)thiamine diphosphate:lipoamide | Lipoamide + 2-Hydroxyethyl-ThPP → TPP + S-Acetyldihydrolipoamide | cytosol | 1.2.4.1 | - | -
(S)-Lactate:NAD+ oxidoreductase | NADH + Pyruvate + H+ → NAD + L-Lactate | cytosol | 1.1.1.27 | - | -
pyruvate:ferredoxin 2-oxidoreductase (CoA-acetylating) | CoA + Pyruvate + 2 Oxidizedferredoxin → CO2 + Acetyl-CoA + 2 H+ + 2 Reducedferredoxin | cytosol | 1.2.7.1 | - | -
2-Phospho-D-glycerate hydro-lyase | 2-Phospho-D-glycerate ⇌ H2O + Phosphoenolpyruvate | cytosol | 4.2.1.11 | - | -
ITP:oxaloacetate carboxy-lyase (transphosphorylating) | Oxaloacetate + H+ + ITP → CO2 + Phosphoenolpyruvate + IDP | cytosol | 4.1.1.32 | - | -
Ethanol:NAD+ oxidoreductase | NAD + Ethanol ⇌ NADH + H+ + Acetaldehyde | cytosol | 1.1.1.1, 1.1.1.71 | - | -
Acetaldehyde:NAD+ oxidoreductase | H2O + NAD + Acetaldehyde → NADH + Acetate + 2 H+ | cytosol | 1.2.1.3, 1.2.1.5 | - | -
Acetate:CoA ligase (AMP-forming) | ATP + CoA + Acetate + H+ → PPi + AMP + Acetyl-CoA | cytosol | 6.2.1.1 | - | -
alpha-D-Glucose 1-phosphate 1,6-phosphomutase | Glucose-1-phosphate ⇌ D-glucose-6-phosphate | cytosol | 5.4.2.2, 5.4.2.5 | - | -
alpha-D-Glucose 6-phosphate ketol-isomerase | D-glucose-6-phosphate ⇌ beta-D-Glucose 6-phosphate | cytosol | 5.1.3.15, 5.3.1.9 | - | -
beta-D-Glucose 6-phosphate ketol-isomerase | beta-D-Glucose 6-phosphate ⇌ D-fructose-6-phosphate | cytosol | 5.3.1.9 | - | -
D-Glyceraldehyde-3-phosphate ketol-isomerase | Glyceraldehyde3-phosphate ⇌ Glycerone-phosphate | cytosol | 5.3.1.1 | - | -
D-glyceraldehyde 3-phosphate:NADP+ oxidoreductase | H2O + NADP + Glyceraldehyde3-phosphate → NADPH + 2 H+ + 3-Phosphoglycerate | cytosol | 1.2.1.9 | - | -
2-Phospho-D-glycerate 2,3-phosphomutase | 2-Phospho-D-glycerate ⇌ 3-Phosphoglycerate | cytosol | 5.4.2.1, 5.4.2.4 | - | -
D-Glyceraldehyde-3-phosphate:NAD+ oxidoreductase(phosphorylating) | NAD + Phosphate + Glyceraldehyde3-phosphate ⇌ NADH + 1,3-Bisphospho-D-glycerate | cytosol | 1.2.1.12, 1.2.1.13, 1.2.1.59 | - | -
ATP:3-phospho-D-glycerate 1-phosphotransferase | ADP + 1,3-Bisphospho-D-glycerate → ATP + H+ + 3-Phosphoglycerate | cytosol | 2.7.2.3 | - | -
ATP:D-glucose 6-phosphotransferase | ATP + beta-D-Glucose → ADP + beta-D-Glucose 6-phosphate | cytosol | 2.7.1.1, 2.7.1.2 | - | -